Protein modification > protein folding and quality control > N-glycan-dependent machinery > MNL alpha-1,2 exomannosidase
Galdieria sulphuraria, MapMan bin assignment (Mercator4 X4, Ensembl Plants 39)

Identifier: 18.13.1.4
Parent bin: Protein modification > protein folding and quality control > N-glycan-dependent machinery

Genes assigned to this bin (1):
- Gasu_52030 (mannosyl-oligosaccharide alpha-1,2-mannosidase)
